Protein modification > lipidation > glycophosphatidylinositol (GPI) anchor addition > GPI pre-assembly > GPI N-acetylglucosamine transferase complex > component PIG-Q
Ceratophyllum demersum, MapMan bin assignment (PLAZA 5.0)

Identifier: 18.3.4.1.1.5
Parent bin: Protein modification > lipidation > glycophosphatidylinositol (GPI) anchor addition > GPI pre-assembly > GPI N-acetylglucosamine transferase complex

Genes assigned to this bin (1):
- CDE08G1332
